Glycerol degradation via glycerol kinase pathway in Arenibacter troitsensis

Class: Polyol metabolism. Proteins placed by automatic annotation (unreviewed entries).

Sub-pathway: sn-glycerol 3-phosphate from glycerol
Step 1 of 1: glycerol kinase (EC 2.7.1.30). Genes: glpK (SAMN03080602_02062, A0A1X7JRF3)
  glycerol + ATP = sn-glycerol 3-phosphate + ADP + H(+) [RHEA:21644]
